# Protein biosynthesis > ribosome biogenesis > large ribosomal subunit (LSU) > LSU proteome > component RPL3

Organism: Oryza sativa ssp. indica
Source: MapMan bin assignment (PLAZA 5.0)

Genes assigned to this bin (1):
- OsR498G1221014100.01

Identifier: 17.1.2.1.1
Parent bin: Protein biosynthesis > ribosome biogenesis > large ribosomal subunit (LSU) > LSU proteome
